Organism: Homo sapiens
Evidence: text mining, prediction, high-throughput screens or automatic expansion of pathway diagrams; not curated as such by hand

Text-mined or predicted regulation:
Transcription factors without a cited paper, each regulates transcription of [this gene product]: CEBPA, EGR1 [PAZAR, DoRothEA confidence D]; CTCF, RAD21, SREBF1, SREBF2 [ENCODE-proximal]

Target: GGT7
Identifier: Q9UJ14
Protein name: Glutathione hydrolase 7